Organism: Oryza barthii

Inferred computationally, by protein orthology, from the curated rice pathway; names of forms and residue numbers follow that pathway's proteins.

Steps in order:

Step 1. Phenylalanine ammonia-lyase
Inputs: L-Phe
Outputs: NH3 + trans-cinnamate
Compartment: cytosol
Catalyst: phenylalanine ammonia-lyase, phenylalanine ammonia-lyase activity (EC 4.3.1.24)
Where:
  L-Phe = L-phenylalanine zwitterion
  trans-cinnamate = trans-cinnamic acid
  phenylalanine ammonia-lyase = any of OBART04G18850, OBART02G24780, OBART02G24770, OBART04G18870, OBART02G24730, OBART02G24760, OBART12G13980, OBART05G17310, OBART12G14000
Follows, from another pathway: aromatic amino acid transferase
Leads to: step 2

Step 2. Trans-cinnamate 4-monooxygenase
Inputs: trans-cinnamate + O2 + NADPH + H+
Outputs: H2O + NADP+ + 4-coumarate
Compartment: cytosol
Catalyst: OBART05G11670, trans-cinnamate 4-monooxygenase activity (EC 1.14.14.91)
Where:
  4-coumarate = trans-4-coumaric acid

Participating genes (10): OBART02G24730, OBART02G24760, OBART02G24770, OBART02G24780, OBART04G18850, OBART04G18870, OBART05G11670, OBART05G17310, OBART12G13980, OBART12G14000

Name of the pathway: Phenylpropanoid biosynthesis, initial reactions
Plant Reactome R-OBA-1119582; GO: coumarin biosynthetic process (GO:0009805)

Parent pathway: Secondary metabolism